KITLG
Organism: Sus scrofa
Protein name: Kit ligand

Receptors in cell-cell communication lists:
KIT (Mast/stem cell growth factor receptor Kit): listed by ConnectomeDB2025; inferred from the human pair; PMID 1698556, 1375232, 7680037